# Chromatin organisation > post-translational histone modification > histone deacetylation

Organism: Selaginella moellendorffii
Source: MapMan bin assignment (PLAZA 5.0)

Chromatin organisation > post-translational histone modification > histone deacetylation > HD1 histone deacetylase family (19):
SMO115G0316, SMO118G0254, SMO118G0267, SMO118G0445, SMO119G0353, SMO203G0267, SMO228G0123, SMO230G0007, SMO232G0082, SMO241G0020, SMO241G0029, SMO351G0377, SMO356G0044, SMO356G0426, SMO358G0151, SMO358G0319, SMO361G0003, SMO361G0517, SMO367G1159

Chromatin organisation > post-translational histone modification > histone deacetylation > HD2 histone deacetylase (1):
SMO348G0062

Chromatin organisation > post-translational histone modification > histone deacetylation > SIRTUIN histone deacetylase (3):
SMO115G0270, SMO139G0017, SMO234G0037

Identifier: 12.3.2
Parent bin: Chromatin organisation > post-translational histone modification
Child terms with annotated genes: Chromatin organisation > post-translational histone modification > histone deacetylation > HD1 histone deacetylase family (19); Chromatin organisation > post-translational histone modification > histone deacetylation > HD2 histone deacetylase (1); Chromatin organisation > post-translational histone modification > histone deacetylation > SIRTUIN histone deacetylase (3)
